Organism: Anopheles maculatus. Proteins placed by automatic annotation (unreviewed entries).

Sub-pathway: glutathione from L-cysteine and L-glutamate
Step 1 of 2: glutamate--cysteine ligase (EC 6.3.2.2). Genes: AMAM002163 (A0A182S952)
  L-cysteine + L-glutamate + ATP = gamma-L-glutamyl-L-cysteine + ADP + phosphate + H(+) [RHEA:13285]

Not placed at a step:
Other members. Genes: AMAM011947 (A0A182SRG8)

Pathway: glutathione biosynthesis (sulfur metabolism) in Anopheles maculatus.
